Amino sugar and nucleotide sugar metabolism in Synechocystis sp. PCC 6803
Subsystem of KBase model GCF_000009725.1, a genome-scale metabolic model of Synechocystis sp. PCC 6803. It holds 12 reactions and 15 genes.
The model file names no subsystems; reactions are grouped by the subsystem or pathway that their identifiers have in BiGG, VMH, KEGG or MetaCyc, so a group may be only a fragment of its pathway.

- CDP-glucose -> H2O + CDP-4-dehydro-6-deoxy-D-glucose in the cytosol. CDPglucose 4,6-hydro-lyase (EC 4.2.1.45), encoded by SGL_RS03550.
- UDP-glucose + Sulfite <-> H2O + UDP-6-sulfoquinovose in the cytosol. UDP-6-sulfo-6-deoxyglucose sulfohydrolase (EC 3.13.1.1), encoded by SGL_RS04850.
- NADP + UDP-MurNAc <-> NADPH + H+ + UDP-N-acetylglucosamine enolpyruvate in the cytosol. UDP-N-acetylmuramate:NADP+ oxidoreductase (EC 1.1.1.158, 1.3.1.98), encoded by SGL_RS17055.
- UDP-N-acetylglucosamine + Phosphoenolpyruvate <-> Phosphate + UDP-N-acetylglucosamine enolpyruvate in the cytosol. Phosphoenolpyruvate:UDP-N-acetyl-D-glucosamine 1-carboxyvinyl-transferase (EC 2.5.1.7), encoded by SGL_RS13460.
- H2O + Chitobiose -> 2 N-Acetyl-D-glucosamine in the cytosol. chitobiose N-acetylglucosaminohydrolase (EC 3.2.1.52), encoded by SGL_RS11500.
- N-Acetyl-D-glucosamine <-> N-Acetyl-D-mannosamine in the cytosol. N-acetyl-D-glucosamine 2-epimerase (EC 2.7.1.59, 5.1.3.8), encoded by SGL_RS10340.
- Acetyl-CoA + D-Glucosamine1-phosphate -> CoA + H+ + N-Acetyl-D-glucosamine1-phosphate in the cytosol. Acetyl-CoA:D-glucosamine-1-phosphate N-acetyltransferase (EC 2.3.1.157), encoded by SGL_RS16850.
- UTP + N-Acetyl-D-glucosamine1-phosphate <-> PPi + UDP-N-acetylglucosamine in the cytosol. UTP:N-acetyl-alpha-D-glucosamine-1-phosphate uridylyltransferase (EC 2.7.7.23), encoded by SGL_RS16850.
- H2O + UDP-N-acetylglucosamine -> UDP + N-Acetyl-D-mannosamine in the cytosol. UDP-N-acetyl-D-glucosamine 2-epimerase (EC 3.2.1.183, 5.1.3.14), encoded by SGL_RS15665.
- UDP-N-acetylglucosamine <-> UDP-N-acetyl-D-galactosamine in the cytosol. UDP-N-acetyl-D-glucosamine 4-epimerase (EC 5.1.3.2, 5.1.3.7), encoded by SGL_RS18235 and SGL_RS03640 and SGL_RS03595 and SGL_RS08980 and SGL_RS03705.
- UDP-N-acetylglucosamine <-> UDP-N-acetyl-D-mannosamine in the cytosol. UDP-N-acetyl-D-glucosamine 2-epimerase (EC 5.1.3.14), encoded by SGL_RS15665.
- D-Glucosamine1-phosphate <-> D-Glucosamine phosphate in the cytosol. D-Glucosamine 1-phosphate 1,6-phosphomutase (EC 5.4.2.10), encoded by SGL_RS07655 and SGL_RS09775.